Organism: Malus domestica
Source: MapMan bin assignment (PLAZA 5.0)

Genes assigned to this bin (1):
- MD15G1202300

MapMan bin: Protein homeostasis > proteolysis > metallopeptidase activities > M16 families > peptidase (PQQL-like)
Identifier: 19.4.5.4.1
Parent bin: Protein homeostasis > proteolysis > metallopeptidase activities > M16 families
